2211183.3 (emmamglass/ProbioticsAndWomensHealth): Glutathione metabolism
Organism: Evtepia gabavorous
6 reactions and 5 genes.
The model file names no subsystems; reactions are grouped by the subsystem or pathway that their identifiers have in BiGG, VMH, KEGG or MetaCyc, so a group may be only a fragment of its pathway.
Identifiers like cct:CC1_08810 are KEGG genes, often of other species, which seem to stand in for this genome's matching genes.

reaction | equation | compartment | EC | gene rule | PMID
(5-L-Glutamyl)-L-amino-acid 5-glutamyltransferase (cyclizing) | gamma-Glutamylcysteine → 5-Oxoproline + L-Cysteine | cytosol | 2.3.2.4 | cct:CC1_08810 | -
L-cysteinylglycine dipeptidase | Cys-Gly + H2O ⇌ Glycine + L-Cysteine | cytosol | 3.4.11.1, 3.4.11.2, 3.4.11.23 | srh:BAY15_2969 or pcre:NCTC12858_01687 | -
Cytosol Aminopeptidase | R-S-Cysteinylglycine + H2O ⇌ R-S-Alanine + Glycine | cytosol | 3.4.11.1, 3.4.11.2, 3.4.11.23 | srh:BAY15_2969 or pcre:NCTC12858_01687 | -
(5-L-Glutamyl)-L-amino-acid 5-glutamyltransferase (cyclizing) | (5-L-Glutamyl)-L-amino acid ⇌ L-Amino acid + 5-Oxoproline | cytosol | 2.3.2.4 | cct:CC1_08810 | -
S-adenosylmethioninamine:cadaverine 3-aminopropyltransferase | Cadaverine + S-Adenosylmethioninamine ⇌ Aminopropylcadaverine + H+ + 5-Methylthioadenosine | cytosol | 2.5.1.16 | blj:BLD_0231 | -
Isocitrate Dehydrogenase (Nadp+) | NADP + Isocitrate → NADPH + CO2 + 2-Oxoglutarate | cytosol | 1.1.1.42 | fpa:FPR_00980 | -